Organism: Lysinibacillus sphaericus. Proteins placed by automatic annotation (unreviewed entries).

Sub-pathway: L-ornithine and urea from L-arginine
Step 1 of 1: arginase (EC 3.5.3.1). Genes: LS41612_01430 (A0A2S0JVG5), rocF (LYSIN_03526, A0A2S5CV52)
  L-arginine + H2O = urea + L-ornithine [RHEA:20569]

Pathway: urea cycle (nitrogen metabolism) in Lysinibacillus sphaericus.
